Cell cycle > regulation > cyclin-dependent kinase complex > CDKA catalytic component
Galdieria sulphuraria, MapMan bin assignment (Mercator4 X4, Ensembl Plants 39)

Identifier: 13.1.2.1
Parent bin: Cell cycle > regulation > cyclin-dependent kinase complex

Genes assigned to this bin (1):
- Gasu_48610 (cyclin-dependent serine/threonine protein kinase)
